Glutathione metabolism in Actinomadura montaniterrae

Class: Sulfur metabolism. Proteins placed by automatic annotation (unreviewed entries).

Member: gamma-glutamyltransferase (EC 2.3.2.2); glutathione gamma-glutamate hydrolase (EC 3.4.19.13). Genes: ggt (F9B16_46260, A0A6L3VH23)
  an N-terminal (5-L-glutamyl)-[peptide] + an alpha-amino acid = 5-L-glutamyl amino acid + an N-terminal L-alpha-aminoacyl-[peptide] [RHEA:23904]
  glutathione + H2O = L-cysteinylglycine + L-glutamate [RHEA:28807]
  an S-substituted glutathione + H2O = an S-substituted L-cysteinylglycine + L-glutamate [RHEA:59468]
